Organism: Methylophaga lonarensis MPL. Proteins placed by automatic annotation (unreviewed entries).

Sub-pathway: L-tryptophan from chorismate
Step 1 of 5: anthranilate synthase (EC 4.1.3.27). Genes: trpE (MPL1_07363, M7PR83)
  chorismate + L-glutamine = anthranilate + pyruvate + L-glutamate + H(+) [RHEA:21732]
Step 2 of 5: anthranilate phosphoribosyltransferase (EC 2.4.2.18). Genes: trpD (MPL1_07353, M7P0E1)
  N-(5-phospho-beta-D-ribosyl)anthranilate + diphosphate = 5-phospho-alpha-D-ribose 1-diphosphate + anthranilate [RHEA:11768]
Step 3 of 5: phosphoribosylanthranilate isomerase (EC 5.3.1.24). Genes: trpF (MPL1_04852, M7NXE4)
  N-(5-phospho-beta-D-ribosyl)anthranilate = 1-(2-carboxyphenylamino)-1-deoxy-D-ribulose 5-phosphate [RHEA:21540]
Step 4 of 5: indole-3-glycerol-phosphate synthase (EC 4.1.1.48). Genes: trpC (MPL1_07348, M7P0E8)
  1-(2-carboxyphenylamino)-1-deoxy-D-ribulose 5-phosphate + H(+) = (1S,2R)-1-C-(indol-3-yl)glycerol 3-phosphate + CO2 + H2O [RHEA:23476]
Step 5 of 5: tryptophan synthase (EC 4.2.1.20). Genes: trpA (MPL1_04842, M7P1T8), trpB (MPL1_04847, M7P1W3)
  (1S,2R)-1-C-(indol-3-yl)glycerol 3-phosphate + L-serine = D-glyceraldehyde 3-phosphate + L-tryptophan + H2O [RHEA:10532]

Pathway: L-tryptophan biosynthesis (amino-acid biosynthesis) in Methylophaga lonarensis MPL.
